Glutathione biosynthesis in Palleronia marisminoris

Class: Sulfur metabolism. Proteins placed by automatic annotation (unreviewed entries).

Sub-pathway: glutathione from L-cysteine and L-glutamate
Step 2 of 2: glutathione synthase (EC 6.3.2.3). Genes: gshB (PAM7066_00946, A0A1Y5RVK6)
  gamma-L-glutamyl-L-cysteine + glycine + ATP = glutathione + ADP + phosphate + H(+) [RHEA:13557]
